Organism: Flavobacterium sandaracinum. Proteins placed by automatic annotation (unreviewed entries).

Sub-pathway: IMP from 5-formamido-1-(5-phospho-D-ribosyl)imidazole-4-carboxamide
Step 1 of 1: IMP cyclohydrolase (EC 3.5.4.10); phosphoribosylaminoimidazolecarboxamide formyltransferase (EC 2.1.2.3). Genes: purH (E0F91_10645, A0A4R5CTP2)
  IMP + H2O = 5-formamido-1-(5-phospho-D-ribosyl)imidazole-4-carboxamide [RHEA:18445]
  (6R)-10-formyltetrahydrofolate + 5-amino-1-(5-phospho-beta-D-ribosyl)imidazole-4-carboxamide = 5-formamido-1-(5-phospho-D-ribosyl)imidazole-4-carboxamide + (6S)-5,6,7,8-tetrahydrofolate [RHEA:22192]

Sub-pathway: N(1)-(5-phospho-D-ribosyl)glycinamide from 5-phospho-alpha-D-ribose 1-diphosphate
Step 2 of 2: phosphoribosylamine--glycine ligase (EC 6.3.4.13). Genes: purD (E0F91_08455, A0A4V2Z1B5)
  5-phospho-beta-D-ribosylamine + glycine + ATP = N(1)-(5-phospho-beta-D-ribosyl)glycinamide + ADP + phosphate + H(+) [RHEA:17453]

Sub-pathway: N(2)-formyl-N(1)-(5-phospho-D-ribosyl)glycinamide from N(1)-(5-phospho-D-ribosyl)glycinamide (10-formyl THF route)
Step 1 of 1: phosphoribosylglycinamide formyltransferase 1 (EC 2.1.2.2). Genes: purN (E0F91_10020, A0A4R5CTI6)
  N(1)-(5-phospho-beta-D-ribosyl)glycinamide + (6R)-10-formyltetrahydrofolate = N(2)-formyl-N(1)-(5-phospho-beta-D-ribosyl)glycinamide + (6S)-5,6,7,8-tetrahydrofolate + H(+) [RHEA:15053]

Sub-pathway: N(2)-formyl-N(1)-(5-phospho-D-ribosyl)glycinamide from N(1)-(5-phospho-D-ribosyl)glycinamide (formate route)
Step 1 of 1: phosphoribosylglycinamide formyltransferase 2 (EC 6.3.1.21). Genes: purT (E0F91_13675, A0A4R5CN74)
  N(1)-(5-phospho-beta-D-ribosyl)glycinamide + formate + ATP = N(2)-formyl-N(1)-(5-phospho-beta-D-ribosyl)glycinamide + ADP + phosphate + H(+) [RHEA:24829]

Sub-pathway: 5-amino-1-(5-phospho-D-ribosyl)imidazole from N(2)-formyl-N(1)-(5-phospho-D-ribosyl)glycinamide
Step 1 of 2: phosphoribosylformylglycinamidine synthase (EC 6.3.5.3). Genes: purL (E0F91_03525, A0A4R5D5K9)
  N(2)-formyl-N(1)-(5-phospho-beta-D-ribosyl)glycinamide + L-glutamine + ATP + H2O = 2-formamido-N(1)-(5-O-phospho-beta-D-ribosyl)acetamidine + L-glutamate + ADP + phosphate + H(+) [RHEA:17129]
Step 2 of 2: phosphoribosylformylglycinamidine cyclo-ligase (EC 6.3.3.1). Genes: E0F91_14050 (A0A4R5CQR8)
  2-formamido-N(1)-(5-O-phospho-beta-D-ribosyl)acetamidine + ATP = 5-amino-1-(5-phospho-beta-D-ribosyl)imidazole + ADP + phosphate + H(+) [RHEA:23032]

Sub-pathway: 5-amino-1-(5-phospho-D-ribosyl)imidazole-4-carboxylate from 5-amino-1-(5-phospho-D-ribosyl)imidazole (N5-CAIR route)
Step 1 of 2: 5-(carboxyamino)imidazole ribonucleotide synthase (EC 6.3.4.18). Genes: purK (E0F91_16900, A0A4R5CR46)
  5-amino-1-(5-phospho-beta-D-ribosyl)imidazole + hydrogencarbonate + ATP = 5-carboxyamino-1-(5-phospho-D-ribosyl)imidazole + ADP + phosphate + 2 H(+) [RHEA:19317]
Step 2 of 2: 5-(carboxyamino)imidazole ribonucleotide mutase (EC 5.4.99.18). Genes: purE (E0F91_16895, A0A4R5CP52)
  5-carboxyamino-1-(5-phospho-D-ribosyl)imidazole + H(+) = 5-amino-1-(5-phospho-D-ribosyl)imidazole-4-carboxylate [RHEA:13193]

Sub-pathway: 5-amino-1-(5-phospho-D-ribosyl)imidazole-4-carboxamide from 5-amino-1-(5-phospho-D-ribosyl)imidazole-4-carboxylate
Step 1 of 2: phosphoribosylaminoimidazolesuccinocarboxamide synthase (EC 6.3.2.6). Genes: purC (E0F91_16710, A0A4R5CM62)
  5-amino-1-(5-phospho-D-ribosyl)imidazole-4-carboxylate + L-aspartate + ATP = (2S)-2-[5-amino-1-(5-phospho-beta-D-ribosyl)imidazole-4-carboxamido]succinate + ADP + phosphate + 2 H(+) [RHEA:22628]
Step 2 of 2: adenylosuccinate lyase (EC 4.3.2.2). Genes: E0F91_01020 (A0A4R5D750)
  N(6)-(1,2-dicarboxyethyl)-AMP = fumarate + AMP [RHEA:16853]
  (2S)-2-[5-amino-1-(5-phospho-beta-D-ribosyl)imidazole-4-carboxamido]succinate = 5-amino-1-(5-phospho-beta-D-ribosyl)imidazole-4-carboxamide + fumarate [RHEA:23920]

Sub-pathway: formate from 10-formyl-5,6,7,8-tetrahydrofolate
Step 1 of 1: formyltetrahydrofolate deformylase (EC 3.5.1.10). Genes: purU (E0F91_14125, A0A4R5CTD0)
  (6R)-10-formyltetrahydrofolate + H2O = (6S)-5,6,7,8-tetrahydrofolate + formate + H(+) [RHEA:19833]

Pathway: IMP biosynthesis via de novo pathway (purine metabolism) in Flavobacterium sandaracinum.
